Protein modification > targeting peptide maturation > endomembrane system > SPC endoplasmic signal peptidase complex > component SPCs2
Chenopodium quinoa, MapMan bin assignment (MapMan store resource 546)

Identifier: 18.11.1.1.3
Parent bin: Protein modification > targeting peptide maturation > endomembrane system > SPC endoplasmic signal peptidase complex

Genes assigned to this bin (2):
- aur62012465-ra
- aur62031591-ra
